Lysine degradation in Laccaria bicolor (strain S238N-H82 / ATCC MYA-4686)
Subsystem of Path2Models BMID000000141305, a genome-scale metabolic model of Laccaria bicolor (strain S238N-H82 / ATCC MYA-4686). It holds 18 reactions and 20 genes.
The model assigns no subsystems; reactions are grouped by the KEGG pathway of their KEGG reaction, so a group may be only a fragment of its pathway. Arrows are two-way because the pipeline did not curate directions.

- H2O + crotonoyl-CoA(4-) <-> (S)-3-hydroxybutanoyl-CoA(4-) in the intracellular. (S)-3-Hydroxybutanoyl-CoA hydro-lyase (EC 4.2.1.-, 4.2.1.116, 4.2.1.17, 4.2.1.55), encoded by ECH-3 [LACBIDRAFT_234621].
- H(+) + NADH(2-) + acetoacetyl-CoA(4-) <-> (S)-3-hydroxybutanoyl-CoA(4-) + NAD(+) in the intracellular. (S)-3-Hydroxybutanoyl-CoA:NAD+ oxidoreductase (EC 1.1.1.157, 1.1.1.211, 1.1.1.35), encoded by LACBIDRAFT_240565.
- H2O + L-saccharopine + NAD(+) <-> H(+) + NADH(2-) + 2-oxoglutarate + L-lysinium(1+) in the intracellular. N6-(L-1,3-Dicarboxypropyl)-L-lysine:NAD+ oxidoreductase (L-lysine-forming) (EC 1.5.1.7), encoded by LACBIDRAFT_228788 or LACBIDRAFT_241294.
- 2-oxoglutarate + L-2-aminoadipate <-> 2-oxoadipate(2-) + L-glutamate in the intracellular. L-2-aminoadipate:2-oxoglutarate aminotransferase (EC 2.6.1.39), encoded by LACBIDRAFT_311755.
- 2 H(+) + 2-oxoadipate(2-) + Enzyme N6-(lipoyl)lysine <-> CO(2) + [Dihydrolipoyllysine-residue succinyltransferase] S-glutaryldihydrolipoyllysine in the intracellular. 2-Oxoadipate:lipoamde 2-oxidoreductase(decarboxylating and acceptor-succinylating) (EC 1.2.4.2), encoded by LACBIDRAFT_245492.
- dihydrolipoylprotein + glutaryl-CoA(5-) <-> CoA + [Dihydrolipoyllysine-residue succinyltransferase] S-glutaryldihydrolipoyllysine in the intracellular. Glutaryl-CoA:dihydrolipoamide S-succinyltransferase (EC 2.3.1.61), encoded by LACBIDRAFT_384857.
- CO(2) + crotonoyl-CoA(4-) + a reduced electron-transfer flavoprotein <-> Electron-transferring flavoprotein + glutaryl-CoA(5-) in the intracellular. Glutaryl-CoA:(acceptor) 2,3-oxidoreductase (decarboxylating) (EC 1.3.8.6, 1.3.99.7), encoded by GCD [LACBIDRAFT_296371].
- H2O + L-saccharopine + NAD(+) <-> H(+) + NADH(2-) + allysine zwitterion + L-glutamate in the intracellular. N6-(L-1,3-Dicarboxypropyl)-L-lysine:NAD+ oxidoreductase (EC 1.5.1.9), encoded by LACBIDRAFT_241294.
- H2O + allysine zwitterion + NAD(+) <-> 2 H(+) + NADH(2-) + L-2-aminoadipate in the intracellular. L-2-Aminoadipate-6-semialdehyde:NAD+ 6-oxidoreductase (EC 1.2.1.-, 1.2.1.31), encoded by LbLYS1 [LACBIDRAFT_184376] or LACBIDRAFT_248281.
- H2O + allysine zwitterion + NADP(+) <-> 2 H(+) + L-2-aminoadipate + NADPH in the intracellular. L-2-Aminoadipate-6-semialdehyde:NADP+ 6-oxidoreductase (EC 1.2.1.31), encoded by LbLYS1 [LACBIDRAFT_184376] or LACBIDRAFT_248281.
- H2O + NAD(+) + 4-trimethylammoniobutanal <-> 2 H(+) + NADH(2-) + 4-(trimethylammonio)butanoate in the intracellular. 4-Trimethylammoniobutanal:NAD+ 1-oxidoreductase (EC 1.2.1.3, 1.2.1.47), encoded by LACBIDRAFT_188764 or LACBIDRAFT_191009 or LACBIDRAFT_248281 or LACBIDRAFT_256254.
- H(+) + NADH(2-) + crotonoyl-CoA(4-) <-> butanoyl-CoA + NAD(+) in the intracellular. Butanoyl-CoA:(acceptor) 2,3-oxidoreductase (EC 1.3.1.44, 1.3.8.1, 1.3.99.2), encoded by LACBIDRAFT_305700 or LACBIDRAFT_319093.
- H2O + L-saccharopine + NADP(+) <-> H(+) + allysine zwitterion + NADPH + L-glutamate in the intracellular. N6-(L-1,3-Dicarboxypropyl)-L-lysine:NADP+ oxidoreductase (EC 1.5.1.10, 1.5.1.9), encoded by LACBIDRAFT_241294.
- H2O + L-saccharopine + NADP(+) <-> H(+) + 2-oxoglutarate + NADPH + L-lysinium(1+) in the intracellular. N6-(L-1,3-Dicarboxypropyl)-L-lysine:NADP+ oxidoreductase (L-lysine-forming) (EC 1.5.1.7, 1.5.1.8), encoded by LACBIDRAFT_241294 or LACBIDRAFT_228788.
- CoA + acetoacetyl-CoA(4-) <-> 2 acetyl-CoA(4-) in the intracellular. Acetyl-CoA:acetyl-CoA C-acetyltransferase (EC 2.3.1.16, 2.3.1.9), encoded by THIK-5 [LACBIDRAFT_311721].
- S-adenosyl-L-homocysteine + Protein N6,N6,N6-trimethyl-L-lysine <-> S-adenosyl-L-methionine + protein N6,N6-dimethyl-L-lysine in the intracellular. S-adenosyl-L-methionine:cytochrome-c-L-lysine N6-methyltransferase (EC 2.1.1.43, 2.1.1.59, 2.1.1.60), encoded by SDG16201 [LACBIDRAFT_233519] or SDG16202 [LACBIDRAFT_318928] or LACBIDRAFT_321307 or LACBIDRAFT_326385.
- S-adenosyl-L-homocysteine + protein N6,N6-dimethyl-L-lysine <-> S-adenosyl-L-methionine + Protein N6-methyl-L-lysine in the intracellular. S-adenosyl-L-methionine:cytochrome-c-L-lysine N6-methyltransferase (EC 2.1.1.43, 2.1.1.59, 2.1.1.60), encoded by SDG16201 [LACBIDRAFT_233519] or SDG16202 [LACBIDRAFT_318928] or LACBIDRAFT_321307 or LACBIDRAFT_326385.
- H(+) + S-adenosyl-L-homocysteine + Protein N6-methyl-L-lysine <-> S-adenosyl-L-methionine + Protein lysine in the intracellular. R03875 (EC 2.1.1.43, 2.1.1.59, 2.1.1.60), encoded by SDG16201 [LACBIDRAFT_233519] or SDG16202 [LACBIDRAFT_318928] or LACBIDRAFT_321307 or LACBIDRAFT_326385.